Organism: Acinetobacter rongchengensis. Proteins placed by automatic annotation (unreviewed entries).

Sub-pathway: (R)-lactate from methylglyoxal
Step 1 of 2: lactoylglutathione lyase (EC 4.4.1.5). Genes: gloA (D7V20_10950, A0A3A8ERA5)
  (R)-S-lactoylglutathione = methylglyoxal + glutathione [RHEA:19069]
Step 2 of 2: hydroxyacylglutathione hydrolase (EC 3.1.2.6). Genes: gloB (D7V20_11440, A0A3A8ET48)
  an S-(2-hydroxyacyl)glutathione + H2O = a 2-hydroxy carboxylate + glutathione + H(+) [RHEA:21864]

Pathway: methylglyoxal degradation (secondary metabolite metabolism) in Acinetobacter rongchengensis.
